Organism: Pseudoclostridium thermosuccinogenes DSM 5807, genome GCF_002896855.1 (Clostridia); 8 of 8 orthologous groups of one pathway present.

- NtpA, Archaeal/vacuolar-type H+-ATPase catalytic subunit A/Vma1 (COG1155; EC 7.1.2.2): CDO33_RS04060 (WP_103079980.1, 590 aa), CDO33_RS10710 (WP_103081620.1, 587 aa)
  ATP + H2O + 4 H(+)(in) = ADP + phosphate + 5 H(+)(out)
- NtpB, Archaeal/vacuolar-type H+-ATPase subunit B/Vma2 (COG1156; EC 7.1.2.2): CDO33_RS04065 (WP_103079979.1, 459 aa), CDO33_RS10715 (WP_103081585.1, 464 aa)
  ATP + H2O + 4 H(+)(in) = ADP + phosphate + 5 H(+)(out)
- NtpI, Archaeal/vacuolar-type H+-ATPase subunit I/STV1 (COG1269; EC 7.1.2.2): CDO33_RS04035 (WP_103079985.1, 655 aa), CDO33_RS10690 (WP_103081589.1, 637 aa)
  ATP + H2O + 4 H(+)(in) = ADP + phosphate + 5 H(+)(out)
- NtpE, Archaeal/vacuolar-type H+-ATPase subunit E/Vma4 (COG1390; EC 7.1.2.2): CDO33_RS04045 (WP_103079983.1, 200 aa), CDO33_RS10705 (WP_103081586.1, 202 aa)
  ATP + H2O + 4 H(+)(in) = ADP + phosphate + 5 H(+)(out)
- NtpD, Archaeal/vacuolar-type H+-ATPase subunit D/Vma8 (COG1394; EC 7.1.2.2): CDO33_RS04070 (WP_103079978.1, 222 aa), CDO33_RS10720 (WP_103081584.1, 213 aa)
  ATP + H2O + 4 H(+)(in) = ADP + phosphate + 5 H(+)(out)
- NtpF, Archaeal/vacuolar-type H+-ATPase subunit F/Vma7 (COG1436; EC 7.1.2.2): CDO33_RS04055 (WP_103079981.1, 106 aa), CDO33_RS10700 (WP_103081587.1, 102 aa)
  ATP + H2O + 4 H(+)(in) = ADP + phosphate + 5 H(+)(out)
- NtpC, Archaeal/vacuolar-type H+-ATPase subunit C/Vma6 (COG1527; EC 7.1.2.2): CDO33_RS04050 (WP_103079982.1, 336 aa), CDO33_RS10685 (WP_103081590.1, 349 aa)
  ATP + H2O + 4 H(+)(in) = ADP + phosphate + 5 H(+)(out)
- NtpH, Archaeal/vacuolar-type H+-ATPase subunit H (COG2811; EC 7.1.2.2): CDO33_RS06710 (WP_103080558.1, 145 aa), CDO33_RS20570 (WP_103079986.1, 108 aa)
  ATP + H2O + 4 H(+)(in) = ADP + phosphate + 5 H(+)(out)

Pathway or system: A/V-type ATP synthase.
